Regulon: maker-scaffold00828-snap-gene-0.36 targets
Species: Castanea mollissima
Database: PlantRegMap

Genes with the motif in their promoter (922):
augustus_masked-scaffold00011-abinit-gene-0.7, augustus_masked-scaffold00094-abinit-gene-1.3, augustus_masked-scaffold00352-abinit-gene-1.3, augustus_masked-scaffold00410-abinit-gene-0.9, augustus_masked-scaffold00483-abinit-gene-1.2, augustus_masked-scaffold00528-abinit-gene-0.6, augustus_masked-scaffold00564-abinit-gene-0.4, augustus_masked-scaffold00583-abinit-gene-0.11, augustus_masked-scaffold00586-abinit-gene-0.8, augustus_masked-scaffold00749-abinit-gene-0.7, augustus_masked-scaffold00807-abinit-gene-0.0, augustus_masked-scaffold00837-abinit-gene-0.20, augustus_masked-scaffold00865-abinit-gene-0.1, augustus_masked-scaffold00897-abinit-gene-0.2, augustus_masked-scaffold00961-abinit-gene-0.4, augustus_masked-scaffold01045-abinit-gene-0.3, augustus_masked-scaffold01045-abinit-gene-0.8, augustus_masked-scaffold01046-abinit-gene-0.5, augustus_masked-scaffold01179-abinit-gene-0.4, augustus_masked-scaffold01585-abinit-gene-0.10, augustus_masked-scaffold01585-abinit-gene-0.7, augustus_masked-scaffold01679-abinit-gene-0.4, augustus_masked-scaffold01949-abinit-gene-0.8, augustus_masked-scaffold02058-abinit-gene-0.12, augustus_masked-scaffold02165-abinit-gene-0.0,
augustus_masked-scaffold02183-abinit-gene-0.0, augustus_masked-scaffold02337-abinit-gene-0.5, augustus_masked-scaffold02569-abinit-gene-0.0, augustus_masked-scaffold02694-abinit-gene-0.6, augustus_masked-scaffold02770-abinit-gene-0.2, augustus_masked-scaffold02886-abinit-gene-0.2, augustus_masked-scaffold03119-abinit-gene-0.3, augustus_masked-scaffold03287-abinit-gene-0.4, augustus_masked-scaffold03378-abinit-gene-0.9, augustus_masked-scaffold03673-abinit-gene-0.12, augustus_masked-scaffold03991-abinit-gene-0.3, augustus_masked-scaffold04132-abinit-gene-0.3, augustus_masked-scaffold04805-abinit-gene-0.3, augustus_masked-scaffold04812-abinit-gene-0.1, augustus_masked-scaffold05278-abinit-gene-0.7, augustus_masked-scaffold05343-abinit-gene-0.3, augustus_masked-scaffold06114-abinit-gene-0.5, augustus_masked-scaffold06217-abinit-gene-0.0, augustus_masked-scaffold07489-abinit-gene-0.2, augustus_masked-scaffold07643-abinit-gene-0.0, augustus_masked-scaffold08534-abinit-gene-0.0, augustus_masked-scaffold08605-abinit-gene-0.2, augustus_masked-scaffold08831-abinit-gene-0.0, augustus_masked-scaffold08948-abinit-gene-0.3, augustus_masked-scaffold09427-abinit-gene-0.0,
augustus_masked-scaffold10619-abinit-gene-0.1, augustus_masked-scaffold11625-abinit-gene-0.0, augustus_masked-scaffold12410-abinit-gene-0.0, augustus_masked-scaffold13146-abinit-gene-0.0, augustus_masked-scaffold14017-abinit-gene-0.3, augustus_masked-scaffold14109-abinit-gene-0.0, augustus_masked-scaffold14426-abinit-gene-0.1, augustus_masked-scaffold14506-abinit-gene-0.2, augustus_masked-scaffold15338-abinit-gene-0.1, augustus_masked-scaffold15662-abinit-gene-0.0, augustus_masked-scaffold17250-abinit-gene-0.0, augustus_masked-scaffold17252-abinit-gene-0.0, augustus_masked-scaffold18181-abinit-gene-0.1, augustus_masked-scaffold19716-abinit-gene-0.1, augustus_masked-scaffold20076-abinit-gene-0.0, augustus_masked-scaffold21111-abinit-gene-0.0, augustus_masked-scaffold22060-abinit-gene-0.0, augustus_masked-scaffold23040-abinit-gene-0.1, augustus_masked-scaffold27856-abinit-gene-0.0, augustus_masked-scaffold30859-abinit-gene-0.0, augustus_masked-scaffold31758-abinit-gene-0.0, augustus_masked-scaffold36348-abinit-gene-0.0, g10146, g10186, g10217,
g10355, g10363, g1064, g10666, g10788, g10881, g10950, g11032, g1107, g11084, g11092, g1119, g11322, g11371, g11671, g11871, g1195, g11953, g12221, g12237, g12293, g1253, g12550, g12552, g12647,
g12823, g12957, g13144, g13409, g13697, g1381, g13847, g13970, g13978, g14046, g14205, g14232, g14266, g14267, g14273, g14279, g14353, g14412, g14807, g15, g15042, g15043, g15102, g15227, g15251,
g15274, g15291, g15356, g15385, g15410, g1561, g15660, g15866, g16045, g16399, g16932, g17497, g17504, g1761, g17671, g17685, g17803, g17807, g17950, g18096, g18234, g18280, g18357, g18408, g18431,
g18506, g18582, g18623, g18695, g18779, g18813, g18869, g18873, g1902, g19065, g19332, g19363, g19498, g19600, g19701, g19982, g19983, g20019, g20020, g20045, g20172, g20173, g20252, g20340, g20440,
g20508, g20510, g20591, g20595, g20603, g20646, g20699, g20772, g20907, g21063, g21066, g21125, g21265, g21538, g21651, g21654, g21732, g21864, g21881, g22050, g22071, g2212, g22147, g22232, g22347,
g22476, g22607, g2263, g22816, g22924, g22990, g23078, g23090, g23112, g23118, g23167, g23189, g23198, g23237, g23252, g23365, g23366, g23493, g23593, g23631, g23739, g23747, g23748, g23767, g23817,
g23848, g24012, g24057, g24068, g24144, g24228, g24262, g2446, g24487, g24669, g24728, g24888, g24974, g25112, g25441, g25502, g25705, g2578, g26208, g26454, g26649, g26663, g26753, g26973, g27016,
g27029, g27038, g27153, g27291, g27292, g27374, g27533, g27570, g27578, g27650, g27748, g27758, g27944, g28257, g28492, g28554, g2872, g28720, g28726, g28995, g29369, g29734, g29793, g29833, g30263,
g30300, g30316, g30317, g30635, g30760, g30783, g30835, g30844, g30925, g30990, g31222, g31435, g31982, g32100, g32124, g32394, g32514, g32937, g33115, g33199, g33320, g33484, g33681, g33950, g33993,
g34161, g34173, g34469, g34529, g34552, g34554, g35129, g35130, g35256, g35269, g3527, g35341, g35728, g35752, g35804, g35846, g3594, g36011, g36120, g36213, g36390, g36600, g36697, g36817, g36838,
g36862, g36988, g37001, g37133, g3718, g37192, g37332, g3765, g37776, g37899, g3792, g37954, g37991, g38102, g38111, g38142, g38156, g38289, g38372, g3842, g38559, g38675, g38752, g39000, g39161,
g39224, g39389, g39409, g39463, g39496, g39544, g39836, g40059, g4011, g40261, g40478, g40520, g40521, g40535, g40586, g40612, g40944, g40960, g41034, g411, g41218, g41359, g41361, g41418, g41556,
g41561, g41643, g41644, g42084, g42436, g42533, g42606, g42818, g42903, g43266, g43313, g43361, g43394, g43539, g43850, g44362, g44539, g44542, g44691, g45045, g45295, g45404, g45411, g45800, g46071,
g46074, g46186, g46300, g46446, g46636, g47051, g47219, g47538, g47621, g47726, g47890, g47921, g47932, g48043, g48124, g48230, g48303, g4831, g48313, g48645, g48721, g48967, g4906, g49276, g49464,
g49591, g49765, g49956, g50009, g50016, g50178, g50272, g50439, g50463, g50516, g50643, g50777, g50876, g50905, g50956, g50957, g51052, g5106, g51079, g51093, g51177, g51294, g51337, g51492, g51571,
g51650, g51752, g5186, g51938, g51962, g51977, g52123, g52162, g52255, g52408, g52438, g52699, g52716, g53076, g53129, g53251, g53288, g53402, g53519, g53626, g53684, g53770, g53790, g53852, g5397,
g54038, g54322, g54499, g54526, g54548, g54676, g54733, g55029, g55049, g55050, g5513, g55153, g55176, g5526, g55535, g55636, g55704, g56122, g56158, g56650, g56752, g56773, g57076, g57196, g57276,
g573, g57432, g5745, g57512, g57598, g57700, g57827, g57907, g58041, g58084, g58152, g58198, g58223, g58460, g58533, g58676, g58743, g58850, g58946, g59218, g59307, g59427, g59518, g60224, g60418,
g60466, g60486, g60643, g60730, g60755, g60933, g61002, g61064, g6128, g61600, g61684, g61702, g61912, g61917, g62509, g62614, g6268, g62831, g63217, g63222, g63283, g63346, g63566, g63606, g6362,
g63622, g63687, g63776, g64003, g64064, g64122, g64736, g6484, g64857, g64869, g65162, g65207, g65260, g65308, g65459, g65527, g65634, g65687, g66245, g66331, g66623, g6666, g66757, g66787, g66792,
g66954, g66981, g67084, g6732, g67449, g6758, g67664, g68133, g6826, g68472, g68548, g68843, g68906, g69370, g69968, g69986, g70039, g70273, g7031, g70328, g70329, g70349, g70407, g70731, g71024,
g71081, g7118, g71392, g71583, g71622, g71629, g71714, g71831, g7205, g72140, g72495, g72504, g72508, g72834, g73051, g73250, g73264, g73385, g73397, g7342, g73532, g73651, g73966, g7443, g7444,
g74895, g75756, g75902, g76011, g76575, g76903, g7706, g77780, g78227, g78305, g78515, g78601, g78946, g78977, g79044, g7927, g79432, g79848, g80100, g80182, g8233, g8280, g8390, g846, g8636,
g8652, g8656, g8693, g8789, g8790, g8806, g8810, g8896, g8966, g907, g9098, g9157, g917, g9253, g9347, g9363, g9519, g9634, g9802, g9873, g9936, g997, maker-scaffold00004-snap-gene-1.39, maker-scaffold00054-augustus-gene-1.41, maker-scaffold00175-snap-gene-1.34,
maker-scaffold00268-snap-gene-0.40, maker-scaffold00302-snap-gene-0.44, maker-scaffold00307-snap-gene-1.23, maker-scaffold00311-snap-gene-0.32, maker-scaffold00352-snap-gene-0.38, maker-scaffold00390-snap-gene-0.29, maker-scaffold00390-snap-gene-1.19, maker-scaffold00433-snap-gene-1.14, maker-scaffold00535-augustus-gene-0.30, maker-scaffold00549-augustus-gene-0.31, maker-scaffold00564-snap-gene-0.31, maker-scaffold00593-augustus-gene-0.48, maker-scaffold00641-augustus-gene-0.33, maker-scaffold00642-augustus-gene-0.50, maker-scaffold00671-snap-gene-0.41, maker-scaffold00686-snap-gene-0.43, maker-scaffold00690-augustus-gene-0.46, maker-scaffold00694-augustus-gene-0.51, maker-scaffold00696-augustus-gene-0.36, maker-scaffold00703-snap-gene-0.45, maker-scaffold00727-snap-gene-0.47, maker-scaffold00736-snap-gene-0.34, maker-scaffold00779-augustus-gene-0.30, maker-scaffold00791-snap-gene-0.37, maker-scaffold00956-augustus-gene-0.30,
maker-scaffold00957-augustus-gene-0.44, maker-scaffold01058-snap-gene-0.29, maker-scaffold01070-snap-gene-0.54, maker-scaffold01125-snap-gene-0.55, maker-scaffold01149-augustus-gene-0.47, maker-scaffold01175-augustus-gene-0.32, maker-scaffold01177-snap-gene-0.42, maker-scaffold01184-snap-gene-0.31, maker-scaffold01187-augustus-gene-0.28, maker-scaffold01317-snap-gene-0.34, maker-scaffold01349-snap-gene-0.41, maker-scaffold01363-snap-gene-0.34, maker-scaffold01442-snap-gene-0.31, maker-scaffold01459-snap-gene-0.19, maker-scaffold01502-snap-gene-0.37, maker-scaffold01513-augustus-gene-0.29, maker-scaffold01523-augustus-gene-0.18, maker-scaffold01531-snap-gene-0.35, maker-scaffold01542-augustus-gene-0.45, maker-scaffold01552-snap-gene-0.33, maker-scaffold01555-augustus-gene-0.23, maker-scaffold01579-augustus-gene-0.29, maker-scaffold01728-augustus-gene-0.25, maker-scaffold01728-augustus-gene-0.26, maker-scaffold01749-snap-gene-0.35,
maker-scaffold01768-snap-gene-0.37, maker-scaffold01802-snap-gene-0.27, maker-scaffold01812-snap-gene-0.40, maker-scaffold01816-snap-gene-0.21, maker-scaffold01844-augustus-gene-0.13, maker-scaffold01890-snap-gene-0.41, maker-scaffold01945-augustus-gene-0.30, maker-scaffold01999-snap-gene-0.18, maker-scaffold02033-snap-gene-0.28, maker-scaffold02046-augustus-gene-0.27, maker-scaffold02122-augustus-gene-0.26, maker-scaffold02140-augustus-gene-0.22, maker-scaffold02235-augustus-gene-0.18, maker-scaffold02241-augustus-gene-0.25, maker-scaffold02258-augustus-gene-0.31, maker-scaffold02269-snap-gene-0.33, maker-scaffold02367-augustus-gene-0.20, maker-scaffold02490-snap-gene-0.43, maker-scaffold02519-augustus-gene-0.28, maker-scaffold02529-augustus-gene-0.23, maker-scaffold02614-augustus-gene-0.17, maker-scaffold02640-augustus-gene-0.8, maker-scaffold02716-snap-gene-0.29, maker-scaffold02732-augustus-gene-0.18, maker-scaffold02770-augustus-gene-0.19,
maker-scaffold02837-snap-gene-0.33, maker-scaffold02839-snap-gene-0.25, maker-scaffold02888-augustus-gene-0.18, maker-scaffold02902-augustus-gene-0.20, maker-scaffold03049-snap-gene-0.28, maker-scaffold03075-augustus-gene-0.21, maker-scaffold03080-augustus-gene-0.18, maker-scaffold03280-augustus-gene-0.37, maker-scaffold03291-snap-gene-0.19, maker-scaffold03378-augustus-gene-0.27, maker-scaffold03430-augustus-gene-0.29, maker-scaffold03461-augustus-gene-0.5, maker-scaffold03474-augustus-gene-0.16, maker-scaffold03703-snap-gene-0.20, maker-scaffold03760-snap-gene-0.15, maker-scaffold03771-augustus-gene-0.16, maker-scaffold03788-augustus-gene-0.25, maker-scaffold03816-snap-gene-0.30, maker-scaffold03884-snap-gene-0.12, maker-scaffold03918-snap-gene-0.21, maker-scaffold03932-augustus-gene-0.25, maker-scaffold04049-snap-gene-0.25, maker-scaffold04147-snap-gene-0.21, maker-scaffold04248-snap-gene-0.19, maker-scaffold04476-snap-gene-0.19,
maker-scaffold04522-augustus-gene-0.21, maker-scaffold04547-snap-gene-0.10, maker-scaffold04718-snap-gene-0.18, maker-scaffold04749-snap-gene-0.20, maker-scaffold04756-augustus-gene-0.12, maker-scaffold04837-augustus-gene-0.20, maker-scaffold04837-snap-gene-0.24, maker-scaffold04930-augustus-gene-0.18, maker-scaffold04947-augustus-gene-0.13, maker-scaffold05033-augustus-gene-0.14, maker-scaffold05091-snap-gene-0.18, maker-scaffold05159-augustus-gene-0.20, maker-scaffold05269-snap-gene-0.14, maker-scaffold05303-snap-gene-0.16, maker-scaffold05467-augustus-gene-0.17, maker-scaffold05557-augustus-gene-0.13, maker-scaffold05616-augustus-gene-0.8, maker-scaffold05799-augustus-gene-0.22, maker-scaffold05820-snap-gene-0.14, maker-scaffold05820-snap-gene-0.15, maker-scaffold05838-augustus-gene-0.2, maker-scaffold05857-augustus-gene-0.13, maker-scaffold05857-snap-gene-0.14, maker-scaffold05909-snap-gene-0.17, maker-scaffold05911-augustus-gene-0.14,
maker-scaffold05998-snap-gene-0.12, maker-scaffold06194-snap-gene-0.15, maker-scaffold06317-augustus-gene-0.8, maker-scaffold06493-snap-gene-0.15, maker-scaffold06505-snap-gene-0.3, maker-scaffold06634-augustus-gene-0.11, maker-scaffold06835-snap-gene-0.20, maker-scaffold07057-snap-gene-0.12, maker-scaffold07287-snap-gene-0.7, maker-scaffold07346-snap-gene-0.18, maker-scaffold07459-augustus-gene-0.8, maker-scaffold07837-augustus-gene-0.14, maker-scaffold07898-augustus-gene-0.6, maker-scaffold08029-augustus-gene-0.11, maker-scaffold08080-augustus-gene-0.19, maker-scaffold08155-snap-gene-0.15, maker-scaffold08180-augustus-gene-0.8, maker-scaffold08411-augustus-gene-0.7, maker-scaffold08483-snap-gene-0.16, maker-scaffold08556-snap-gene-0.11, maker-scaffold08882-augustus-gene-0.11, maker-scaffold09021-snap-gene-0.7, maker-scaffold09069-augustus-gene-0.9, maker-scaffold09253-snap-gene-0.13, maker-scaffold09419-augustus-gene-0.15,
maker-scaffold09425-augustus-gene-0.9, maker-scaffold09764-snap-gene-0.9, maker-scaffold09853-snap-gene-0.5, maker-scaffold09947-snap-gene-0.5, maker-scaffold10037-augustus-gene-0.7, maker-scaffold10175-snap-gene-0.9, maker-scaffold10501-snap-gene-0.9, maker-scaffold10536-augustus-gene-0.4, maker-scaffold10651-augustus-gene-0.7, maker-scaffold10841-snap-gene-0.5, maker-scaffold11027-augustus-gene-0.6, maker-scaffold11061-augustus-gene-0.17, maker-scaffold11106-snap-gene-0.6, maker-scaffold11335-snap-gene-0.11, maker-scaffold11644-snap-gene-0.8, maker-scaffold11672-augustus-gene-0.2, maker-scaffold11796-augustus-gene-0.9, maker-scaffold11897-augustus-gene-0.8, maker-scaffold13029-augustus-gene-0.5, maker-scaffold13039-snap-gene-0.4, maker-scaffold13456-snap-gene-0.4, maker-scaffold13494-augustus-gene-0.5, maker-scaffold13724-snap-gene-0.4, maker-scaffold13880-snap-gene-0.6, maker-scaffold14231-snap-gene-0.1,
maker-scaffold14985-snap-gene-0.4, maker-scaffold15376-snap-gene-0.0, maker-scaffold16982-augustus-gene-0.3, maker-scaffold17352-augustus-gene-0.6, maker-scaffold17751-snap-gene-0.3, maker-scaffold18793-snap-gene-0.5, maker-scaffold19319-augustus-gene-0.2, maker-scaffold19455-augustus-gene-0.4, maker-scaffold20234-augustus-gene-0.2, maker-scaffold20337-augustus-gene-0.1, maker-scaffold21192-augustus-gene-0.4, maker-scaffold22537-snap-gene-0.5, maker-scaffold22684-snap-gene-0.6, maker-scaffold22783-augustus-gene-0.2, maker-scaffold24752-snap-gene-0.4, maker-scaffold25265-augustus-gene-0.3, maker-scaffold26112-snap-gene-0.4, maker-scaffold27269-snap-gene-0.3, maker-scaffold28091-augustus-gene-0.3, maker-scaffold30263-augustus-gene-0.3, maker-scaffold30853-snap-gene-0.4, maker-scaffold32434-snap-gene-0.3, maker-scaffold32500-snap-gene-0.3, maker-scaffold32783-augustus-gene-0.3, maker-scaffold34106-augustus-gene-0.2,
maker-scaffold35298-augustus-gene-0.3, maker-scaffold39538-snap-gene-0.1, snap_masked-scaffold00072-abinit-gene-1.23, snap_masked-scaffold00132-abinit-gene-0.31, snap_masked-scaffold00253-abinit-gene-1.13, snap_masked-scaffold00318-abinit-gene-0.15, snap_masked-scaffold00994-abinit-gene-0.29, snap_masked-scaffold01024-abinit-gene-0.28, snap_masked-scaffold02185-abinit-gene-0.15, snap_masked-scaffold02937-abinit-gene-0.16, snap_masked-scaffold03158-abinit-gene-0.23, snap_masked-scaffold03377-abinit-gene-0.17, snap_masked-scaffold03528-abinit-gene-0.8, snap_masked-scaffold03876-abinit-gene-0.21, snap_masked-scaffold04893-abinit-gene-0.6, snap_masked-scaffold04979-abinit-gene-0.6, snap_masked-scaffold05416-abinit-gene-0.12, snap_masked-scaffold05743-abinit-gene-0.6, snap_masked-scaffold06300-abinit-gene-0.14, snap_masked-scaffold07402-abinit-gene-0.13, snap_masked-scaffold07519-abinit-gene-0.11, snap_masked-scaffold08062-abinit-gene-0.4, snap_masked-scaffold08184-abinit-gene-0.8, snap_masked-scaffold08375-abinit-gene-0.6, snap_masked-scaffold08496-abinit-gene-0.5,
snap_masked-scaffold09359-abinit-gene-0.6, snap_masked-scaffold10050-abinit-gene-0.3, snap_masked-scaffold10783-abinit-gene-0.5, snap_masked-scaffold10870-abinit-gene-0.4, snap_masked-scaffold11603-abinit-gene-0.8, snap_masked-scaffold12550-abinit-gene-0.5, snap_masked-scaffold12904-abinit-gene-0.2, snap_masked-scaffold12940-abinit-gene-0.2, snap_masked-scaffold13698-abinit-gene-0.4, snap_masked-scaffold14670-abinit-gene-0.1, snap_masked-scaffold16229-abinit-gene-0.3, snap_masked-scaffold16309-abinit-gene-0.3, snap_masked-scaffold18282-abinit-gene-0.7, snap_masked-scaffold19992-abinit-gene-0.3, snap_masked-scaffold20659-abinit-gene-0.4, snap_masked-scaffold22605-abinit-gene-0.2, snap_masked-scaffold23116-abinit-gene-0.2, snap_masked-scaffold25153-abinit-gene-0.0, snap_masked-scaffold26044-abinit-gene-0.1, snap_masked-scaffold27340-abinit-gene-0.1, snap_masked-scaffold37855-abinit-gene-0.1, snap_masked-scaffold38681-abinit-gene-0.1
